A KEGG organism pathway
Organism: Lolium perenne (perennial ryegrass) (Eukaryotes > Plants > Monocots > Grass family)
Derived from the reference map by orthology, which does not show that the pathway is active here.

## Reactions
* Crotonoyl-CoA => (S)-3-Hydroxybutanoyl-CoA. (S)-3-Hydroxybutanoyl-CoA <=> Crotonoyl-CoA + H2O (R03026, EC 4.2.1.17). Catalysed by enoyl-CoA hydratase: 127295574, 127295577.
* Acetoacetyl-CoA => Acetyl-CoA. 2 Acetyl-CoA <=> CoA + Acetoacetyl-CoA (R00238, EC 2.3.1.9). Catalysed by acetyl-CoA C-acetyltransferase: 127300405, 127330993, 127340724.
* Delta1-Piperideine-2-carboxylate => L-Pipecolate. L-Pipecolate + NADP+ <=> Delta1-Piperideine-2-carboxylate + NADPH + H+ (R02203, EC 1.5.1.1). Catalysed by 1-piperideine-2-carboxylate/1-pyrroline-2-carboxylate reductase [NAD(P)H]: 127307163.
* 2-Oxoadipate => (R)-2-Hydroxyglutarate. 2-Oxoadipate + Oxygen <=> (R)-2-Hydroxyglutarate + CO2 (R13011, EC 1.13.11.93). Catalysed by 2-oxoadipate dioxygenase/decarboxylase: 127299472.
* L-Lysine => N6-(L-1,3-Dicarboxypropyl)-L-lysine. N6-(L-1,3-Dicarboxypropyl)-L-lysine + NADP+ + H2O <=> L-Lysine + 2-Oxoglutarate + NADPH + H+ (R00716, EC 1.5.1.8). Catalysed by alpha-aminoadipic semialdehyde synthase: 127305673.
* N6-(L-1,3-Dicarboxypropyl)-L-lysine <=> L-2-Aminoadipate 6-semialdehyde. N6-(L-1,3-Dicarboxypropyl)-L-lysine + NAD+ + H2O <=> L-Glutamate + L-2-Aminoadipate 6-semialdehyde + NADH + H+ (R02313, EC 1.5.1.9). Catalysed by alpha-aminoadipic semialdehyde synthase: 127305673.
* L-2-Aminoadipate 6-semialdehyde => L-2-Aminoadipate. L-2-Aminoadipate 6-semialdehyde + NAD+ + H2O <=> L-2-Aminoadipate + NADH + H+ (R03102, EC 1.2.1.31). Catalysed by aldehyde dehydrogenase family 7 member A1: 127301419.
* L-2-Aminoadipate 6-semialdehyde => L-2-Aminoadipate. L-2-Aminoadipate 6-semialdehyde + NADP+ + H2O <=> L-2-Aminoadipate + NADPH + H+ (R03103, EC 1.2.1.31). Catalysed by aldehyde dehydrogenase family 7 member A1: 127301419.
* [Dihydrolipoyllysine-residue succinyltransferase] S-glutaryldihydrolipoyllysine => Glutaryl-CoA. Glutaryl-CoA + Enzyme N6-(dihydrolipoyl)lysine <=> CoA + [Dihydrolipoyllysine-residue succinyltransferase] S-glutaryldihydrolipoyllysine (R02571, EC 2.3.1.61). Catalysed by 2-oxoglutarate dehydrogenase E2 component (dihydrolipoamide succinyltransferase): 127293788, 127331040.
* Enzyme N6-(dihydrolipoyl)lysine => Enzyme N6-(lipoyl)lysine. Enzyme N6-(dihydrolipoyl)lysine + NAD+ <=> Enzyme N6-(lipoyl)lysine + NADH + H+ (R07618, EC 1.8.1.4). Catalysed by dihydrolipoyl dehydrogenase: 127291795, 127292417, 127326972, 127327076.
* Delta1-Piperideine-2-carboxylate => L-Pipecolate. L-Pipecolate + NAD+ <=> Delta1-Piperideine-2-carboxylate + NADH + H+ (R02201, EC 1.5.1.1). Catalysed by 1-piperideine-2-carboxylate/1-pyrroline-2-carboxylate reductase [NAD(P)H]: 127307163.
* L-Pipecolate => (S)-2,3,4,5-Tetrahydropyridine-2-carboxylate. L-Pipecolate + Oxygen <=> (S)-2,3,4,5-Tetrahydropyridine-2-carboxylate + Hydrogen peroxide (R02204, EC 1.5.3.7). Catalysed by sarcosine oxidase / L-pipecolate oxidase: 127301804, 127302209, 127302210, 127312233.
* Protein lysine => Protein N6-methyl-L-lysine. Protein lysine + S-Adenosyl-L-methionine <=> Protein N6-methyl-L-lysine + S-Adenosyl-L-homocysteine (R03875, EC 2.1.1.354, 2.1.1.355, 2.1.1.356, 2.1.1.357, 2.1.1.368, 2.1.1.369, 2.1.1.60). Catalysed by [histone H3]-lysine9 N-trimethyltransferase EHMT: 127300771, 127300814, 127316100, 127323768, 127331563, 127333443, 127345470, 127345567; [histone H3]-lysine4/36 N-trimethyltransferase SMYD: 127293247; [histone H3]-lysine27 N-trimethyltransferase EZH2: 127293421, 127295609; [histone H3]-lysine36 N-dimethyltransferase SETMAR: 127344547; calmodulin-lysine N-methyltransferase: 127296376; [histone H3]-lysine4 N-trimethyltransferase ATXR3: 127323991; [histone H3]-lysine9 N-dimethyltransferase: 127318102, 127318112, 127333482, 127344866; [histone H3]-lysine27 N-methyltransferase: 127308655, 127346034.
* Protein N6-methyl-L-lysine => Protein N6,N6-dimethyl-L-lysine. S-Adenosyl-L-methionine + Protein N6-methyl-L-lysine <=> S-Adenosyl-L-homocysteine + Protein N6,N6-dimethyl-L-lysine (R04866, EC 2.1.1.354, 2.1.1.355, 2.1.1.356, 2.1.1.357, 2.1.1.368, 2.1.1.60). Catalysed by [histone H3]-lysine9 N-trimethyltransferase EHMT: 127300771, 127300814, 127316100, 127323768, 127331563, 127333443, 127345470, 127345567; [histone H3]-lysine4/36 N-trimethyltransferase SMYD: 127293247; [histone H3]-lysine27 N-trimethyltransferase EZH2: 127293421, 127295609; [histone H3]-lysine36 N-dimethyltransferase SETMAR: 127344547; calmodulin-lysine N-methyltransferase: 127296376; [histone H3]-lysine4 N-trimethyltransferase ATXR3: 127323991; [histone H3]-lysine9 N-dimethyltransferase: 127318102, 127318112, 127333482, 127344866.
* Protein N6,N6-dimethyl-L-lysine => Protein N6,N6,N6-trimethyl-L-lysine. S-Adenosyl-L-methionine + Protein N6,N6-dimethyl-L-lysine <=> S-Adenosyl-L-homocysteine + Protein N6,N6,N6-trimethyl-L-lysine (R04867, EC 2.1.1.354, 2.1.1.355, 2.1.1.356, 2.1.1.60). Catalysed by [histone H3]-lysine9 N-trimethyltransferase EHMT: 127300771, 127300814, 127316100, 127323768, 127331563, 127333443, 127345470, 127345567; [histone H3]-lysine4/36 N-trimethyltransferase SMYD: 127293247; [histone H3]-lysine27 N-trimethyltransferase EZH2: 127293421, 127295609; calmodulin-lysine N-methyltransferase: 127296376; [histone H3]-lysine4 N-trimethyltransferase ATXR3: 127323991.
* 4-Trimethylammoniobutanal => 4-Trimethylammoniobutanoate. 4-Trimethylammoniobutanal + NAD+ + H2O <=> 4-Trimethylammoniobutanoate + NADH + H+ (R03283, EC 1.2.1.3). Catalysed by aldehyde dehydrogenase (NAD+): 127294803, 127299665, 127306282, 127306899, 127306903, 127317280, 127331418, 127335770; aldehyde dehydrogenase family 7 member A1: 127301419.

This pathway is Lysine degradation - Lolium perenne (perennial ryegrass).
KEGG pathway lper00310
Class: Metabolism > Amino acid metabolism
